Pathway: Cyanoamino acid metabolism - Paracoccus versutus
KEGG pathway pver00460
Organism: Paracoccus versutus (Prokaryotes > Bacteria > Alphaproteobacteria > Paracoccus)
Derived from the reference map by orthology, which does not show that the pathway is active here.
Class: Metabolism > Metabolism of other amino acids

## Reactions
* L-Asparagine => L-Aspartate. L-Asparagine + H2O <=> L-Aspartate + Ammonia (R00485, EC 3.5.1.1). Catalysed by L-asparaginase: E3U25_03285, E3U25_07740.
* 3-Cyano-L-alanine => gamma-Glutamyl-beta-cyanoalanine. 3-Cyano-L-alanine + L-Glutamate <=> gamma-Glutamyl-beta-cyanoalanine + H2O (R03970, EC 2.3.2.2). Catalysed by gamma-glutamyltranspeptidase / glutathione hydrolase: ggt (E3U25_22780).
* 3-Aminopropiononitrile => gamma-Glutamyl-beta-aminopropiononitrile. 3-Aminopropiononitrile + L-Glutamate <=> gamma-Glutamyl-beta-aminopropiononitrile + H2O (R03971, EC 2.3.2.2). Catalysed by gamma-glutamyltranspeptidase / glutathione hydrolase: ggt.
* Glycine <=> L-Serine. 5,10-Methylenetetrahydrofolate + Glycine + H2O <=> Tetrahydrofolate + L-Serine (R00945, EC 2.1.2.1). Catalysed by glycine hydroxymethyltransferase: E3U25_09470.
